# D-Amino acid metabolism - Streptomyces changanensis
KEGG pathway schg00470
Organism: Streptomyces changanensis (Prokaryotes > Bacteria > Actinomycetota > Streptomyces)
Genes are placed on KEGG's reference pathway by orthology. The organism may not use every step.
Class: Metabolism > Metabolism of other amino acids

## Reactions
- cis-4-Hydroxy-D-proline => 1-Pyrroline-4-hydroxy-2-carboxylate. cis-4-Hydroxy-D-proline + Acceptor <=> 1-Pyrroline-4-hydroxy-2-carboxylate + Reduced acceptor (R11428, EC 1.5.99.-). Catalysed by D-hydroxyproline dehydrogenase subunit beta: NRO40_23255; D-hydroxyproline dehydrogenase subunit alpha: NRO40_23265.
- 1-Pyrroline-4-hydroxy-2-carboxylate => 2,5-Dioxopentanoate. 1-Pyrroline-4-hydroxy-2-carboxylate + H2O <=> 2,5-Dioxopentanoate + Ammonia (R02280, EC 3.5.4.22). Catalysed by 1-pyrroline-4-hydroxy-2-carboxylate deaminase: NRO40_23270.
- D-Arginine => D-Ornithine. D-Arginine + H2O <=> D-Ornithine + Urea (R02458, EC 3.5.3.10). Catalysed by guanidinobutyrase / D-arginase: speB (NRO40_10165).
- L-Alanine <=> D-Alanine (R00401, EC 5.1.1.1). Catalysed by alanine racemase: alr (NRO40_18120).
- D-Alanine => D-Alanyl-D-alanine. ATP + 2 D-Alanine <=> ADP + Orthophosphate + D-Alanyl-D-alanine (R01150, EC 6.3.2.4). Catalysed by D-alanine-D-alanine ligase: NRO40_21545.
- L-Aspartate <=> D-Aspartate (R00491, EC 5.1.1.13). Catalysed by aspartate racemase: NRO40_22815.
- D-Glutamine => D-Glutamate. D-Glutamine + H2O <=> D-Glutamate + Ammonia (R01579, EC 3.5.1.2). Catalysed by glutaminase: NRO40_24075; phosphoribosylformylglycinamidine synthase subunit PurQ / glutaminase: purQ (NRO40_14180).
- D-Glutamate => UDP-N-acetylmuramoyl-L-alanyl-D-glutamate. ATP + UDP-N-acetylmuramoyl-L-alanine + D-Glutamate <=> ADP + Orthophosphate + UDP-N-acetylmuramoyl-L-alanyl-D-glutamate (R02783, EC 6.3.2.9). Catalysed by UDP-N-acetylmuramoylalanine--D-glutamate ligase: murD (NRO40_07050).
- N-Acetyl-D-glutamate <=> N-Acetyl-L-glutamate (R13097, EC 5.1.1.25). Catalysed by L-Ala-D/L-Glu epimerase / N-acetyl-D-glutamate racemase: NRO40_02990.
- L-Glutamate <=> D-Glutamate (R00260, EC 5.1.1.3). Catalysed by glutamate racemase: NRO40_02750.
- L-Proline <=> D-Proline (R01255, EC 5.1.1.4). Catalysed by proline racemase: NRO40_23275.
- LL-2,6-Diaminoheptanedioate <=> meso-2,6-Diaminoheptanedioate (R02735, EC 5.1.1.7). Catalysed by diaminopimelate epimerase: dapF (NRO40_22430).
- meso-2,6-Diaminoheptanedioate => L-Lysine. meso-2,6-Diaminoheptanedioate <=> L-Lysine + CO2 (R00451, EC 4.1.1.20). Catalysed by diaminopimelate decarboxylase: NRO40_11725, lysA (NRO40_20585), NRO40_23930.
